Organism: Lentithecium fluviatile CBS 122367. Proteins placed by automatic annotation (unreviewed entries).

Other members. Genes: K458DRAFT_361325 (A0A6G1JCG9)

Pathway: biotin biosynthesis (cofactor biosynthesis) in Lentithecium fluviatile CBS 122367.
